Glutathione biosynthesis in Zobellella denitrificans

Class: Sulfur metabolism. Proteins placed by automatic annotation (unreviewed entries).

Sub-pathway: glutathione from L-cysteine and L-glutamate
Step 1 of 2: glutamate--cysteine ligase (EC 6.3.2.2). Genes: gshA (AN401_02850, A0A291HL60)
  L-cysteine + L-glutamate + ATP = gamma-L-glutamyl-L-cysteine + ADP + phosphate + H(+) [RHEA:13285]
Step 2 of 2: glutathione synthase (EC 6.3.2.3). Genes: gshB (AN401_05215, A0A231N488)
  gamma-L-glutamyl-L-cysteine + glycine + ATP = glutathione + ADP + phosphate + H(+) [RHEA:13557]
